Organism: Flavobacterium crocinum. Proteins placed by automatic annotation (unreviewed entries).

Member: N-acylneuraminate cytidylyltransferase (EC 2.7.7.43). Genes: HYN56_01620 (A0A2S1YG16)
  an N-acylneuraminate + CTP = a CMP-N-acyl-beta-neuraminate + diphosphate [RHEA:11344]

Pathway: N-acetylneuraminate metabolism (amino-sugar metabolism) in Flavobacterium crocinum.
